Type IV secretion system in Simiaoa sunii NSJ-8

Genome GCF_014337175.1 (Clostridia); 3 of 18 orthologous groups present.

- VirB4, Type IV secretion system ATPase VirB4 (COG3451): H9Q77_RS02570 (WP_055062574.1, 791 aa), H9Q77_RS12580 (WP_181975527.1, 824 aa), H9Q77_RS13455 (WP_118031586.1, 816 aa)
- VirD4, Type IV secretion/DNA transfer system ATPase VirD4/TraG/TraD (COG3505): H9Q77_RS02540 (WP_117606309.1, 731 aa)
- TraF, Type IV secretion/DNA transfer system protease TraF (COG4959): H9Q77_RS07220 (WP_249327005.1, 181 aa), H9Q77_RS08905 (WP_249325226.1, 166 aa)
Not found in this genome: VirB1 (COG6031), VirB2 (COG3838), VirB3 (COG3702), VirB5 (COG6032), VirB6 (COG3704), VirB7 (COG6033), VirB8 (COG3736), VirB9 (COG3504), VirB10 (COG2948), VirB11 (COG0630), VirD2 (COG3843), VirJ (COG3946), TrbD (COG5268), TrbF (COG3701), TrbL (COG3846)
